A KEGG organism pathway
Organism: Thiohalobacter thiocyanaticus (Prokaryotes > Bacteria > other Gammaproteobacteria > Thiohalobacter)
Genes are placed on KEGG's reference pathway by orthology. The organism may not use every step.

Interactions and regulation (reference wiring, genes placed by orthology)
Key: -> activation, -| inhibition, => induced expression, =| repressed expression, --- binding, -+- dissociation, ..> indirect effect, -/- lost interaction, ... state change.
Orthophosphate is linked to FOKN1_0956 [phoR] (relation type not given)
FOKN1_0956 [phoR] -> FOKN1_0955 [phoB] (phosphorylation)
Nitrate/Nitrite is linked to FOKN1_1960 [narX] (relation type not given)
FOKN1_1960 [narX] -> FOKN1_1961 [narL] (phosphorylation)
Magnesium cation is linked to FOKN1_0398 [phoQ] (relation type not given)
FOKN1_0398 [phoQ] -> FOKN1_0397 [phoP] (phosphorylation)
Polymyxin B is linked to FOKN1_0398 [phoQ] (relation type not given)
FOKN1_2189 [regX3] => FOKN1_0493 [pstS]/FOKN1_0957 [pstS]
FOKN1_2422 [csrA] => FOKN1_1074 [barA]
FOKN1_1074 [barA] -> FOKN1_1899 [uvrY] (phosphorylation)
FOKN1_2082 [glnD] -> FOKN1_2636 [glnB]
FOKN1_2636 [glnB] -> FOKN1_0180 [glnL]
FOKN1_0180 [glnL] -> FOKN1_0179 [glnG] (phosphorylation)
FOKN1_0179 [glnG] => FOKN1_0182 [glnA]
Nitrogen is linked to FOKN1_0180 [glnL] and FOKN1_0351 [ntrY] (relation type not given)
FOKN1_0351 [ntrY] -> FOKN1_0350 [ntrX] (phosphorylation)
FOKN1_2641 [pilS] -> the complex of FOKN1_2642 [pilR] + FOKN1_1023 [rpoN] (phosphorylation)
the complex of FOKN1_2642 [pilR] + FOKN1_1023 [rpoN] => FOKN1_2643 [pilA]
the complex of FOKN1_3000 [pilJ] + FOKN1_2998 [chpA] + FOKN1_3001 [pilI] -> FOKN1_3003 [pilG]; FOKN1_3002 [pilH] (phosphorylation)
the complex of FOKN1_1499 [cheA] + FOKN1_0823 [aer] group (FOKN1_0823 [aer], FOKN1_0648 [mcp], FOKN1_0839 [mcp], FOKN1_1159 [mcp], FOKN1_1160 [mcp]) + FOKN1_1502 [cheW]/FOKN1_1504 [cheW] -> FOKN1_1757 [cheY]/FOKN1_1497 [cheY]; FOKN1_1500 [cheB]; FOKN1_1448 [cheV] (phosphorylation)
FOKN1_1500 [cheB] -| FOKN1_0823 [aer] group (demethylation)
FOKN1_1449 [cheR] -> FOKN1_0823 [aer] group (methylation)
the complex of FOKN1_2431 [wspA] + FOKN1_2432 [wspB]/FOKN1_2434 [wspD] + FOKN1_2435 [wspE] -> FOKN1_2437 [wspR]; FOKN1_2436 [wspF] (phosphorylation)
FOKN1_2436 [wspF] -| FOKN1_2431 [wspA] (demethylation)
FOKN1_2437 [wspR] is linked to 3',5'-Cyclic diGMP (relation type not given)
FOKN1_2998 [chpA] -> FOKN1_2997 [chpB] (phosphorylation)
FOKN1_2997 [chpB] -| FOKN1_3000 [pilJ] (demethylation)
FOKN1_2999 [pilK] -> FOKN1_3000 [pilJ] (methylation)
FOKN1_2433 [wspC] -> FOKN1_2431 [wspA] (methylation)
FOKN1_0322 [algZ] -> FOKN1_0323 [algR] (phosphorylation)
FOKN1_1468 [flrA] => FOKN1_1469 [flrB]
FOKN1_1469 [flrB] -> FOKN1_1470 [flrC] (phosphorylation)
FOKN1_1023 [rpoN] => FOKN1_1469 [flrB]
cis-11-Methyl-2-dodecenoic acid/12-Methyltetradecanoic acid is linked to FOKN1_2412 [rpfC] (relation type not given)
FOKN1_2412 [rpfC] -> FOKN1_2588 [rpfG]/FOKN1_2411 [rpfG] (phosphorylation)
FOKN1_2412 [rpfC] -+- FOKN1_2413 [rpfF]
FOKN1_2588 [rpfG]/FOKN1_2411 [rpfG] ..> FOKN1_1023 [rpoN]
FOKN1_0841 [regB] -> FOKN1_0840 [regA] (phosphorylation)
FOKN1_0840 [regA] => FOKN1_2544 [UQCRFS1]; FOKN1_2543 [CYTB]; FOKN1_2542 [CYC1]; FOKN1_0025 [ccoN]/FOKN1_0387 [ccoN]; FOKN1_0024 [ccoO]/FOKN1_0388 [ccoO]; FOKN1_0389 [ccoQ]; FOKN1_0022 [ccoP]/FOKN1_0390 [ccoP]; FOKN1_1109 [cydA]; FOKN1_1110 [cydB]
FOKN1_1446 [flgM] -| FOKN1_1496 [fliA]

Genes
FOKN1_0956: histidine kinase [K07636; EC 2.7.13.3]
FOKN1_0955: DNA-binding response regulator PhoB [K07657]
FOKN1_2189: transcriptional regulator [K07776]
FOKN1_0493: phosphate ABC transporter, periplasmic phosphate-binding protein [K02040]
FOKN1_0957: ABC-type phosphate transporter, periplasmic component [K02040]
FOKN1_0398: putative histidine kinase [K07637; EC 2.7.13.3]
FOKN1_0397: two-component system regulatory protein [K07660]
FOKN1_1064: trypsin-like serine proteases [K04771; EC 3.4.21.107]
FOKN1_0508: membrane fusion protein [K07798]
FOKN1_0536: uncharacterized protein [K07798]
FOKN1_0509: putative silver efflux pump [K07787]
FOKN1_1462: flagellin [K02406]
FOKN1_1496: DNA-directed RNA polymerase [K02405]
FOKN1_2621: flagellar motor component [K02556]
FOKN1_0546: heme A synthase [K02259; EC 1.17.99.9]
FOKN1_0196: chromosome replication initiator DnaA [K02313]
FOKN1_0322: sensory transduction protein kinase AlgZ [K08082; EC 2.7.13.3]
FOKN1_0323: response regulator receiver protein [K08083]
FOKN1_1960: signal transduction histidine kinase [K07673; EC 2.7.13.3]
FOKN1_1961: transcriptional regulator [K07684]
FOKN1_1074: signal transduction histidine kinase [K07678; EC 2.7.13.3]
FOKN1_1899: response regulator [K07689]
FOKN1_2422: carbon storage regulator CsrA [K03563]
FOKN1_2082: bifunctional uridylyltransferase [K00990; EC 2.7.7.59]
FOKN1_2636: nitrogen regulatory protein P-II [K04751]
FOKN1_0180: signal transduction histidine kinase [K07708; EC 2.7.13.3]
FOKN1_0179: nitrogen regulation protein [K07712]
FOKN1_0182: glutamine synthetase [K01915; EC 6.3.1.2]
FOKN1_0351: signal transduction histidine kinase [K13598; EC 2.7.13.3]
FOKN1_0350: response regulator [K13599]
FOKN1_0539: two component transcriptional regulator [K07713]
FOKN1_2810: response regulator [K07713]
FOKN1_2222: response regulator [K07713]
FOKN1_1855: acetyl-CoA acetyltransferase [K00626; EC 2.3.1.9]
FOKN1_2641: signal transduction histidine kinase [K02668; EC 2.7.13.3]
FOKN1_2642: response regulator [K02667]
FOKN1_1023: RNA polymerase sigma-54 subunit RpoN [K03092]
FOKN1_2643: TfP pilus assembly protein, major pilin PilA [K02650]
FOKN1_2285: Ni,Fe-hydrogenase I small subunit [K06282; EC 1.12.99.6]
FOKN1_2282: Ni,Fe-hydrogenase I large subunit [K06281; EC 1.12.99.6]
FOKN1_2003: cytochrome B561 [K03620]
FOKN1_2008: nickel-dependent hydrogenases b-type cytochrome subunit [K03620]
FOKN1_1449: chemotaxis protein methyltransferase [K00575; EC 2.1.1.80]
FOKN1_0648: methyl-accepting chemotaxis protein [K03406]
FOKN1_0839: arginyl-tRNA synthetase [K03406]
FOKN1_1159: methyl-accepting chemotaxis protein [K03406]
FOKN1_1160: methyl-accepting chemotaxis sensory transducer [K03406]
FOKN1_0823: methyl-accepting chemotaxis sensory transducer [K03776]
FOKN1_1502: uncharacterized protein [K03408]
FOKN1_1504: chemotaxis signal transduction protein [K03408]
FOKN1_1499: cheA signal transduction histidine kinase [K03407; EC 2.7.13.3]
FOKN1_1757: response regulator [K03413]
FOKN1_1497: chemotaxis protein CheY [K03413]
FOKN1_1500: chemotaxis response regulator [K03412; EC 3.1.1.61, 3.5.1.44]
FOKN1_1448: chemotaxis protein CheV [K03415]
FOKN1_2999: methyltransferase [K02661]
FOKN1_3000: methyl-accepting chemotaxis protein [K02660]
FOKN1_3001: chemotaxis signal transduction protein [K02659]
FOKN1_2998: chemotaxis protein histidine kinase [K06596]
FOKN1_3003: response regulator receiver protein [K02657]
FOKN1_3002: twitching motility protein PilH [K02658]
FOKN1_2997: chemotaxis response regulator [K06597]
FOKN1_2996: uncharacterized protein [K06598]
FOKN1_2433: methyltransferase [K13486]
FOKN1_2431: methyl-accepting chemotaxis protein [K13487]
FOKN1_2432: chemotaxis signal transduction protein [K13488]
FOKN1_2434: chemotaxis signal transduction protein [K13489]
FOKN1_2435: chemotaxis protein histidine kinase [K13490]
FOKN1_2436: chemotaxis response regulator [K13491; EC 3.1.1.61]
FOKN1_2437: two-component response regulator [K11444; EC 2.7.7.65]
FOKN1_1441: response regulator receiver protein [K11443]
FOKN1_2111: TRAP-type C4-dicarboxylate transporter, large permease component [K11690]
FOKN1_1468: response regulator [K10941]
FOKN1_1469: signal transduction histidine kinase [K10942; EC 2.7.13.3]
FOKN1_1470: flagellar regulatory protein FleQ [K10943]
FOKN1_2412: signal transduction histidine kinase [K10715; EC 2.7.13.3]
FOKN1_2588: response regulator receiver [K13815]
FOKN1_2411: response regulator receiver domain protein [K13815]
FOKN1_2343: cAMP-binding proteins [K10914]
FOKN1_2933: DNA-binding transcriptional dual regulator Crp [K10914]
FOKN1_0252: cAMP-binding proteins [K10914]
FOKN1_2413: enoyl-CoA hydratase [K13816]
FOKN1_0841: sensor histidine kinase [K15011; EC 2.7.13.3]
FOKN1_0840: putative two-component response regulator [K15012]
FOKN1_2544: ubiquinol-cytochrome c reductase, iron-sulfur subunit [K00411; EC 7.1.1.8]
FOKN1_2543: cytochrome B subunit of cytochrome bc1 [K00412]
FOKN1_2542: cytochrome c1 [K00413]
FOKN1_0025: cbb3-type cytochrome c oxidase subunit I [K00404; EC 7.1.1.9]
FOKN1_0387: cbb3-type cytochrome c oxidase subunit I [K00404; EC 7.1.1.9]
FOKN1_0024: cytochrome c oxidase cbb3-type subunit II [K00405]
FOKN1_0388: cbb3-type cytochrome c oxidase subunit II [K00405]
FOKN1_0389: cytochrome c oxidase, cbb3-type, CcoQ subunit [K00407]
FOKN1_0022: cbb3-type cytochrome c oxidase subunit [K00406]
FOKN1_0390: cytochrome c oxidase, cbb3-type subunit III [K00406]
FOKN1_1109: cytochrome bd-type quinol oxidase, subunit 1 [K00425; EC 7.1.1.7]
FOKN1_1110: cytochrome bd-type quinol oxidase, subunit 2 [K00426; EC 7.1.1.7]
FOKN1_0619: uncharacterized protein [K12340]
FOKN1_0787: uncharacterized protein [K01991]
FOKN1_2333: polysaccharide export protein [K01991]
FOKN1_1821: protein-tyrosine-phosphatase [K25307; EC 3.1.3.48]
FOKN1_2328: UDP-N-acetylglucosamine 2-epimerase [K01791; EC 5.1.3.14]
FOKN1_1139: DNA-directed RNA polymerase [K23514]
FOKN1_1140: Fe2+-dicitrate sensor protein, membrane component [K07165]
FOKN1_1446: negative regulator [K02398]

Name of this pathway: Two-component system - Thiohalobacter thiocyanaticus
KEGG pathway ttc02020
Class: Environmental Information Processing > Signal transduction
